KEGG_COHESIN_COMPLEX_SUBUNIT_SA-1/2
Populus trichocarpa, PlantGSEA

cohesin complex subunit SA-1/2

Genes (1):
- Potri.002G230800
